Organism: Clavibacter michiganensis subsp. michiganensis NCPPB 382. Proteins placed by automatic annotation (unreviewed entries).

Sub-pathway: L-alanine and anthranilate from L-kynurenine
Step 1 of 1: kynureninase (EC 3.7.1.3). Genes: CMM_0492 (A5CN79)
  3-hydroxy-L-kynurenine + H2O = 3-hydroxyanthranilate + L-alanine + H(+) [RHEA:25143]
  L-kynurenine + H2O = anthranilate + L-alanine + H(+) [RHEA:16813]

Pathway: L-kynurenine degradation (amino-acid degradation) in Clavibacter michiganensis subsp. michiganensis NCPPB 382.
